# Nicotine addiction - Equus przewalskii (Przewalski's horse)
KEGG pathway epz05033
Organism: Equus przewalskii (Przewalski's horse) (Eukaryotes > Animals > Mammals > Perissodactyla)
Derived from the reference map by orthology, which does not show that the pathway is active here.
Class: Human Diseases > Substance dependence

Interactions and regulation (reference wiring, genes placed by orthology)
- Key: -> activation, -| inhibition, => induced expression, =| repressed expression, --- binding, -+- dissociation, ..> indirect effect, -/- lost interaction, ... state change.
- Acetylcholine -> CHRNA6
- Nicotine --- CHRNA6
- 4-Aminobutanoate -> GABRA6 group (GABRA6, GABRA4, GABRA1, GABRA2, GABRA5, GABRB2, GABRB1, GABRB3, GABRG3, GABRG2, GABRG1, GABRD, GABRE, GABRQ, GABRP, GABRR3, GABRR1, GABRR2)
- Acetylcholine -> CHRNA4/CHRNB2
- Nicotine --- CHRNA4/CHRNB2
- Acetylcholine -> 103562081 [CHRNA7]
- Nicotine -> 103562081 [CHRNA7]
- L-Glutamate -> GRIN1 group (GRIN1, GRIN2A, GRIN2B, GRIN2C, GRIN2D, GRIN3A, GRIN3B); GRIA1 group (GRIA1, GRIA2, GRIA3, GRIA4)

Genes
- CACNA1A (103566268): calcium voltage-gated channel subunit alpha1 [K04344]
- CHRNA4 (103562120): cholinergic receptor nicotinic alpha 4 subunit [K04806]
- CHRNA6 (103540503): cholinergic receptor nicotinic alpha 6 subunit [K04808]
- 103562081: neuronal acetylcholine receptor subunit alpha-7 [K04809]
- CHRNB2 (103555419): cholinergic receptor nicotinic beta 2 subunit [K04813]
- CACNA1B (103554173): calcium voltage-gated channel subunit alpha1 [K04849]
- GABRA6 (103549065): gamma-aminobutyric acid type [K05175]
- GABRA4 (103551833): gamma-aminobutyric acid type [K05175]
- GABRA1 (103557019): gamma-aminobutyric acid type [K05175]
- GABRA2 (103558116): gamma-aminobutyric acid type [K05175]
- GABRA5 (103564242): gamma-aminobutyric acid type [K05175]
- GABRB2 (103549066): gamma-aminobutyric acid type [K05181]
- GABRB1 (103551832): gamma-aminobutyric acid type [K05181]
- GABRB3 (103563988): gamma-aminobutyric acid type [K05181]
- GABRD (103539982): gamma-aminobutyric acid type [K05184]
- GABRE (103543435): gamma-aminobutyric acid type [K05185]
- GABRG3 (103543553): gamma-aminobutyric acid receptor subunit gamma [K05186]
- GABRG2 (103557021): gamma-aminobutyric acid type [K05186]
- GABRG1 (103558118): gamma-aminobutyric acid type [K05186]
- GABRP (103563258): gamma-aminobutyric acid type [K05189]
- GABRR3 (103543831): gamma-aminobutyric acid receptor subunit rho-3-like [K05190]
- GABRR1 (103567574): gamma-aminobutyric acid type [K05190]
- GABRR2 (103567575): gamma-aminobutyric acid type [K05190]
- GABRQ (103563105): gamma-aminobutyric acid type [K05192]
- GRIA1 (103549680): glutamate ionotropic receptor AMPA type subunit 1 [K05197]
- GRIA2 (103547313): glutamate ionotropic receptor AMPA type subunit 2 [K05198]
- GRIA3 (103557390): glutamate ionotropic receptor AMPA type subunit 3 [K05199]
- GRIA4 (103540802): glutamate ionotropic receptor AMPA type subunit 4 [K05200]
- GRIN1 (103563588): glutamate ionotropic receptor NMDA type subunit 1 [K05208]
- GRIN2A (103555146): glutamate ionotropic receptor NMDA type subunit 2A [K05209]
- GRIN2B (103549904): glutamate ionotropic receptor NMDA type subunit 2B [K05210]
- GRIN2C (103546604): glutamate ionotropic receptor NMDA type subunit 2C [K05211]
- GRIN2D (103541380): glutamate ionotropic receptor NMDA type subunit 2D [K05212]
- GRIN3A (103552461): glutamate ionotropic receptor NMDA type subunit 3A [K05213]
- GRIN3B (139084055): glutamate receptor ionotropic, NMDA 3B isoform X1 [K05214]
- SLC17A8 (103548555): solute carrier family 17 member 8 [K12302]
- SLC17A7 (103553289): solute carrier family 17 member 7 [K12302]
- SLC17A6 (103563460): solute carrier family 17 member 6 [K12302]
- SLC32A1 (103549241): solute carrier family 32 member 1 [K15015]
